Ino80
Organism: Mus musculus (translated from human by orthology)
Evidence: text mining, prediction, high-throughput screens or automatic expansion of pathway diagrams; not curated as such by hand
Identifier: Q6ZPV2
Protein name: Chromatin-remodeling ATPase INO80

Text-mined or predicted regulation:
1. Smarca5 (SWI/SNF-related matrix-associated actin-dependent regulator of chromatin subfamily A member 5) induces transcription of Ino80 [ExTRI; PMID 24465003]
2. Transcription factors without a cited paper, each regulates transcription of Ino80: Cebpa, E2f1, Egr1, Ets1, Foxa1, Gata2, Hnf4a, Mitf, Tal1, Tfap2c [PAZAR, DoRothEA confidence D]; Ctcf, Tp53 [ARACNe-GTEx, PAZAR, DoRothEA confidence D]; Gata3 [JASPAR, PAZAR, DoRothEA confidence C]; Glyr1, Zbtb33 [ReMap, DoRothEA confidence D]; Srf [ENCODE-proximal]